One subsystem of Alloclostridium_intestinigallinarum_corn_gapFilled_adapted (ParkinsonLab/Chicken_microbiome), a genome-scale metabolic model of Candidatus Alloclostridium intestinigallinarum: 20 reactions and 2 genes.

- ATP + D-fructose-6-phosphate → H+ + ADP + D-fructose-1,6-bisphosphate in the cytosol. ATP:D-fructose-6-phosphate 1-phosphotransferase (EC 2.7.1.11), encoded by k141_250_911_6.
- D-fructose-1,6-bisphosphate ⇌ Glyceraldehyde3-phosphate + Glycerone-phosphate in the cytosol. D-fructose-1,6-bisphosphate D-glyceraldehyde-3-phosphate-lyase (glycerone-phosphate-forming) (EC 4.1.2.13, 4.1.2.7), encoded by k141_375_1253_327.
- Sedoheptulose 1,7-bisphosphate ⇌ Glycerone-phosphate + D-Erythrose4-phosphate in the cytosol. Sedoheptulose 1,7-bisphosphate D-glyceraldehyde-3-phosphate-lyase (EC 4.1.2.13, 4.1.2.7), encoded by k141_375_1253_327.
- D-fructose-1-phosphate ⇌ Glycerone-phosphate + D-Glyceraldehyde in the cytosol. D-Fructose 1-phosphate D-glyceraldehyde-3-phosphate-lyase (EC 4.1.2.13, 4.1.2.7), encoded by k141_375_1253_327.
- 1,6-di-O-phosphonato-beta-D-fructofuranose ⇌ Glyceraldehyde3-phosphate + Glycerone-phosphate in the cytosol. beta-D-fructose-1,6-bisphosphate D-glyceraldehyde-3-phosphate-lyase (glycerone-phosphate-forming) (EC 4.1.2.13, 4.1.2.7), encoded by k141_375_1253_327.
- D-fructose-6-phosphate + CTP → H+ + CDP + D-fructose-1,6-bisphosphate in the cytosol. CTP:D-fructose-6-phosphate 1-phosphotransferase (EC 2.7.1.11), encoded by k141_250_911_6.
- UTP + D-fructose-6-phosphate → H+ + UDP + D-fructose-1,6-bisphosphate in the cytosol. UTP:D-fructose-6-phosphate 1-phosphotransferase (EC 2.7.1.11), encoded by k141_250_911_6.
- D-fructose-6-phosphate + ITP → H+ + D-fructose-1,6-bisphosphate + IDP in the cytosol. ITP:D-fructose-6-phosphate 1-phosphotransferase (EC 2.7.1.11), encoded by k141_250_911_6.
- ATP + Sedoheptulose7-phosphate → H+ + ADP + Sedoheptulose 1,7-bisphosphate in the cytosol. ATP:Sedoheptulose 7-phosphate 1-phosphotransferase (EC 2.7.1.11), encoded by k141_250_911_6.
- CTP + Sedoheptulose7-phosphate → H+ + CDP + Sedoheptulose 1,7-bisphosphate in the cytosol. CTP:Sedoheptulose 7-phosphate 1-phosphotransferase (EC 2.7.1.11), encoded by k141_250_911_6.
- UTP + Sedoheptulose7-phosphate → H+ + UDP + Sedoheptulose 1,7-bisphosphate in the cytosol. UTP:Sedoheptulose 7-phosphate 1-phosphotransferase (EC 2.7.1.11), encoded by k141_250_911_6.
- ITP + Sedoheptulose7-phosphate → H+ + IDP + Sedoheptulose 1,7-bisphosphate in the cytosol. ITP:Sedoheptulose 7-phosphate 1-phosphotransferase (EC 2.7.1.11), encoded by k141_250_911_6.
- ATP + D-Tagatose 6-phosphate → H+ + ADP + D-Tagatose 1,6-biphosphate in the cytosol. ATP:D-tagatose-6-phosphate 1-phosphotransferase (EC 2.7.1.11), encoded by k141_250_911_6.
- CTP + D-Tagatose 6-phosphate → H+ + CDP + D-Tagatose 1,6-biphosphate in the cytosol. CTP:D-Tagatose 6-phosphate 1-phosphotransferase (EC 2.7.1.11), encoded by k141_250_911_6.
- UTP + D-Tagatose 6-phosphate → H+ + UDP + D-Tagatose 1,6-biphosphate in the cytosol. UTP:D-Tagatose 6-phosphate 1-phosphotransferase (EC 2.7.1.11), encoded by k141_250_911_6.
- ITP + D-Tagatose 6-phosphate → H+ + IDP + D-Tagatose 1,6-biphosphate in the cytosol. ITP:D-Tagatose 6-phosphate 1-phosphotransferase (EC 2.7.1.11), encoded by k141_250_911_6.
- CTP + 6-O-phosphonato-beta-D-fructofuranose → H+ + CDP + 1,6-di-O-phosphonato-beta-D-fructofuranose in the cytosol. CTP:D-fructose-6-phosphate 1-phosphotransferase (EC 2.7.1.11), encoded by k141_250_911_6.
- UTP + 6-O-phosphonato-beta-D-fructofuranose → H+ + UDP + 1,6-di-O-phosphonato-beta-D-fructofuranose in the cytosol. UTP:D-fructose-6-phosphate 1-phosphotransferase (EC 2.7.1.11), encoded by k141_250_911_6.
- ITP + 6-O-phosphonato-beta-D-fructofuranose → H+ + IDP + 1,6-di-O-phosphonato-beta-D-fructofuranose in the cytosol. ITP:D-fructose-6-phosphate 1-phosphotransferase (EC 2.7.1.11), encoded by k141_250_911_6.
- ATP + 6-O-phosphonato-beta-D-fructofuranose → H+ + ADP + 1,6-di-O-phosphonato-beta-D-fructofuranose in the cytosol. ATP:D-fructose-6-phosphate 1-phosphotransferase (EC 2.7.1.11), encoded by k141_250_911_6.

Genes: k141_250_911_6, k141_375_1253_327

Subsystem: 1,3-propanediol biosynthesis (engineered)